Organism: Solanum lycopersicum
Source: MapMan bin assignment (PLAZA 5.0)

Reductase (1):
ADH3

Reductase (2):
- LOC101248480 (thioredoxin H-type 1)
- LOC101245904 (thioredoxin H-type 2)

MapMan bin: Protein modification > S-nitrosylation
Identifier: 18.7
Parent bin: Protein modification
Child terms with annotated genes: Protein modification > S-nitrosylation > S-nitrosoglutathione reductase (GSNOR) (1); Protein modification > S-nitrosylation > protein-S-nitrosothiol reductase (TRX5) (2)
